Organism: Salmo salar. Proteins placed by automatic annotation (unreviewed entries).

Member: aldose 1-epimerase (EC 5.1.3.3). Genes: galm (A0A1S3SAW8)
  alpha-D-glucose = beta-D-glucose [RHEA:10264]
  alpha-D-galactose = beta-D-galactose [RHEA:28675]
Member: hexokinase (EC 2.7.1.1); glucokinase (EC 2.7.1.2). Genes: LOC106564733 (A0A1S3L6R8), LOC106568009 (A0A1S3LSB6), LOC106587516 (A0A1S3PUT1), LOC106589825 (A0A1S3Q707), hk1 (A0A1S3SXE7), hkdc1 (A0A1S3SXH3)
  D-glucose + ATP = D-glucose 6-phosphate + ADP + H(+) [RHEA:17825]
  a D-hexose + ATP = a D-hexose 6-phosphate + ADP + H(+) [RHEA:22740]
Member: hexokinase (EC 2.7.1.1); glucokinase (EC 2.7.1.2). Genes: LOC106580495 (A0A1S3NNU3), hk2 (A0A1S3PFN0), LOC106585167 (A0A1S3PGK8)
  D-glucose + ATP = D-glucose 6-phosphate + ADP + H(+) [RHEA:17825]
  a D-hexose + ATP = a D-hexose 6-phosphate + ADP + H(+) [RHEA:22740]
  D-fructose + ATP = D-fructose 6-phosphate + ADP + H(+) [RHEA:16125]
Member: hexokinase (EC 2.7.1.1); glucokinase (EC 2.7.1.2). Genes: LOC106580581 (A0A1S3NPG7), LOC106585167 (A0A1S3PFZ8)
  D-glucose + ATP = D-glucose 6-phosphate + ADP + H(+) [RHEA:17825]
  a D-hexose + ATP = a D-hexose 6-phosphate + ADP + H(+) [RHEA:22740]
  D-fructose + ATP = D-fructose 6-phosphate + ADP + H(+) [RHEA:16125]
  D-mannose + ATP = D-mannose 6-phosphate + ADP + H(+) [RHEA:11028]

Pathway: hexose metabolism (carbohydrate metabolism) in Salmo salar.
